L-cysteine biosynthesis in Aquitalea palustris

Class: Amino-acid biosynthesis. Proteins placed by automatic annotation (unreviewed entries).

Sub-pathway: L-cysteine from L-serine
Step 1 of 2: serine O-acetyltransferase (EC 2.3.1.30). Genes: cysE (EAY64_01585, A0A454JNB4)
  L-serine + acetyl-CoA = O-acetyl-L-serine + CoA [RHEA:24560]
Step 2 of 2: cysteine synthase (EC 2.5.1.47). Genes: cysM (EAY64_12905, A0A454JGV3), cysK (EAY64_05140, A0A454JLB2)
  O-acetyl-L-serine + hydrogen sulfide = L-cysteine + acetate [RHEA:14829]
